Lipoprotein biosynthesis (diacylglyceryl transfer) in Allosphingosinicella deserti

Class: Protein modification. Proteins placed by automatic annotation (unreviewed entries).

Member: phosphatidylglycerol--prolipoprotein diacylglyceryl transferase (EC 2.5.1.145). Genes: lgt (C7I55_16515, A0A2P7QMD9)
  L-cysteinyl-[prolipoprotein] + a 1,2-diacyl-sn-glycero-3-phospho-(1'-sn-glycerol) = an S-1,2-diacyl-sn-glyceryl-L-cysteinyl-[prolipoprotein] + sn-glycerol 1-phosphate + H(+) [RHEA:56712]
